MapMan bin: Cell cycle organisation > mitosis and meiosis > meiotic recombination > meiotic double strand break initiation > meiotic topoisomerase-VI complex > accessory component MIDGET
Species: Oryza brachyantha
Database: MapMan bin assignment (PLAZA 5.0)
Identifier: 13.3.5.2.1.3
Parent bin: Cell cycle organisation > mitosis and meiosis > meiotic recombination > meiotic double strand break initiation > meiotic topoisomerase-VI complex

Genes assigned to this bin (1):
- LOC102709899 (DNA-binding protein BIN4)
